Target: DDC
Organism: Homo sapiens
Evidence: text mining, prediction, high-throughput screens or automatic expansion of pathway diagrams; not curated as such by hand
Identifier: P20711
Protein name: Aromatic-L-amino-acid decarboxylase

Text-mined or predicted regulation:
1. POU4F2 (POU domain, class 4, transcription factor 2) induces transcription of DDC [ExTRI; PMID 11311976, 14741405, 9602135]
2. ELF1 (ETS-related transcription factor Elf-1) induces transcription of DDC [GEREDB; PMID 1909284]
3. EPAS1 (Endothelial PAS domain-containing protein 1) induces transcription of DDC [ExTRI; PMID 19457096]
4. NR4A2 (Nuclear receptor subfamily 4 group A member 2) induces transcription of DDC [GEREDB; PMID 12915123]
5. NR5A2 (Nuclear receptor subfamily 5 group A member 2) induces transcription of DDC [GEREDB; PMID 14599504]
6. Transcription factors without a cited paper, each regulates transcription of DDC: CEBPA, CTCF, E2F1, EGR1, ESR1, FOS, FOXA1, GATA2, GATA3, STAT1, TAL1, TFAP2C [PAZAR, DoRothEA confidence D]; CLOCK, ZNF644 [ReMap, DoRothEA confidence D]; HNF4A [ARACNe-GTEx, PAZAR, DoRothEA confidence D]